A KEGG organism pathway
Organism: Vreelandella neptunia ATCC BAA-805 (Prokaryotes > Bacteria > other Gammaproteobacteria > Vreelandella)
Projected from a reference pathway through KEGG orthologs, so not all of it need apply to this organism.

Reaction sequence 1
1. Choline => Betaine aldehyde. Choline + Acceptor <=> Betaine aldehyde + Reduced acceptor (R01025, EC 1.1.99.1). Catalysed by choline dehydrogenase: betA (SR894_08415).
2. Betaine aldehyde => Betaine. Betaine aldehyde + NAD+ + H2O <=> Betaine + NADH + 2 H+ (R02565, EC 1.2.1.8). Catalysed by betaine-aldehyde dehydrogenase: betB (SR894_08420), SR894_17745, SR894_19750. Alternatively: Betaine aldehyde + NADP+ + H2O <=> Betaine + NADPH + 2 H+ (R02566, EC 1.2.1.8). Catalysed by betaine-aldehyde dehydrogenase: betB, SR894_17745, SR894_19750.

Reaction sequence 2 (genes listed for only part of it)
1. Tetrahydrofolate <=> 5,10-Methylenetetrahydrofolate. 5,10-Methylenetetrahydrofolate + Glycine + H2O <=> Tetrahydrofolate + L-Serine (R00945, EC 2.1.2.1). Catalysed by glycine hydroxymethyltransferase: glyA (SR894_05910), glyA (SR894_19145).
2. 5,10-Methylenetetrahydrofolate <=> 5,10-Methenyltetrahydrofolate. 5,10-Methylenetetrahydrofolate + NADP+ <=> 5,10-Methenyltetrahydrofolate + NADPH (R01220, EC 1.5.1.5). Catalysed by methylenetetrahydrofolate dehydrogenase (NADP+) / methenyltetrahydrofolate cyclohydrolase: folD (SR894_10565).
3. 5,10-Methenyltetrahydrofolate <=> 10-Formyltetrahydrofolate. 5,10-Methenyltetrahydrofolate + H2O <=> 10-Formyltetrahydrofolate + H+ (R01655, EC 3.5.4.9). Catalysed by methylenetetrahydrofolate dehydrogenase (NADP+) / methenyltetrahydrofolate cyclohydrolase: folD.
4. 10-Formyltetrahydrofolate <=> Tetrahydrofolate. Reaction R00943. No gene is listed for this step.

Further reactions
* L-Methionine => S-Adenosyl-L-methionine. Orthophosphate + Diphosphate + S-Adenosyl-L-methionine <=> ATP + L-Methionine + H2O (R00177, EC 2.5.1.6). Catalysed by S-adenosylmethionine synthetase: metK (SR894_22830).
* 5-Methyltetrahydrofolate <=> Tetrahydrofolate. 5-Methyltetrahydrofolate + L-Homocysteine <=> Tetrahydrofolate + L-Methionine (R00946, EC 2.1.1.13). Catalysed by 5-methyltetrahydrofolate--homocysteine methyltransferase: metH (SR894_10265).
* Tetrahydrofolate <=> 5,10-Methylenetetrahydrofolate. [Protein]-S8-aminomethyldihydrolipoyllysine + Tetrahydrofolate <=> Dihydrolipoylprotein + 5,10-Methylenetetrahydrofolate + Ammonia (R04125, EC 2.1.2.10). Catalysed by glycine cleavage system T protein (aminomethyltransferase): gcvT (SR894_10645).
* 5,10-Methylenetetrahydrofolate <=> Dihydrofolate. dUMP + 5,10-Methylenetetrahydrofolate <=> Dihydrofolate + dTMP (R02101, EC 2.1.1.45). Catalysed by thymidylate synthase: SR894_06530.
* Dihydrofolate <=> Tetrahydrofolate. Tetrahydrofolate + NAD+ <=> Dihydrofolate + NADH + H+ (R00936, EC 1.5.1.3). Catalysed by dihydrofolate reductase: SR894_06535.
* Dihydrofolate <=> Tetrahydrofolate. Tetrahydrofolate + NADP+ <=> Dihydrofolate + NADPH + H+ (R00939, EC 1.5.1.3). Catalysed by dihydrofolate reductase: SR894_06535.
* 5,10-Methylenetetrahydrofolate => 5-Methyltetrahydrofolate. 5-Methyltetrahydrofolate + NAD+ <=> 5,10-Methylenetetrahydrofolate + NADH + H+ (R07168, EC 1.5.1.54). Catalysed by methylenetetrahydrofolate reductase (NADH): metF (SR894_22845).
* 5,10-Methenyltetrahydrofolate => Folinic acid. Folinic acid <=> 5,10-Methenyltetrahydrofolate + H2O (R02300, EC 2.1.2.10). Catalysed by glycine cleavage system T protein (aminomethyltransferase): gcvT.
* Folinic acid => 5,10-Methenyltetrahydrofolate. ATP + Folinic acid + H+ <=> ADP + Orthophosphate + 5,10-Methenyltetrahydrofolate (R02301, EC 6.3.3.2). Catalysed by 5-formyltetrahydrofolate cyclo-ligase: SR894_22660.
* 5,10-Methenyltetrahydrofolate => Tetrahydrofolate. 5'-Phosphoribosylglycinamide + 5,10-Methenyltetrahydrofolate + H2O <=> 5'-Phosphoribosyl-N-formylglycinamide + Tetrahydrofolate (R04326, EC 2.1.2.2). Catalysed by phosphoribosylglycinamide formyltransferase 1: purN (SR894_09205).
* 10-Formyltetrahydrofolate => Tetrahydrofolate. 10-Formyltetrahydrofolate + H2O <=> Formate + Tetrahydrofolate (R00944, EC 3.5.1.10). Catalysed by formyltetrahydrofolate deformylase: purU (SR894_09325), purU (SR894_19120).
* 10-Formyltetrahydrofolate <=> Tetrahydrofolate. 10-Formyltetrahydrofolate + 5'-Phosphoribosylglycinamide <=> Tetrahydrofolate + 5'-Phosphoribosyl-N-formylglycinamide (R04325, EC 2.1.2.2). Catalysed by phosphoribosylglycinamide formyltransferase 1: purN.
* 10-Formyltetrahydrofolate <=> Tetrahydrofolate. 10-Formyltetrahydrofolate + 1-(5'-Phosphoribosyl)-5-amino-4-imidazolecarboxamide <=> Tetrahydrofolate + 1-(5'-Phosphoribosyl)-5-formamido-4-imidazolecarboxamide (R04560, EC 2.1.2.3). Catalysed by phosphoribosylaminoimidazolecarboxamide formyltransferase / IMP cyclohydrolase: purH (SR894_08920).
* L-Homocysteine => L-Methionine. S-Methyl-L-methionine + L-Homocysteine <=> 2 L-Methionine (R11063, EC 2.1.1.10). Catalysed by homocysteine S-methyltransferase: mmuM (SR894_13585).
* Folate => Tetrahydrofolate. Tetrahydrofolate + 2 NAD+ <=> Folate + 2 NADH + 2 H+ (R00937, EC 1.5.1.3). Catalysed by dihydrofolate reductase: SR894_06535.
* Folate => Tetrahydrofolate. Tetrahydrofolate + 2 NADP+ <=> Folate + 2 NADPH + 2 H+ (R00940, EC 1.5.1.3). Catalysed by dihydrofolate reductase: SR894_06535.
* Folate <=> Dihydrofolate. Dihydrofolate + NAD+ <=> Folate + NADH + H+ (R02235, EC 1.5.1.3). Catalysed by dihydrofolate reductase: SR894_06535.
* Folate <=> Dihydrofolate. Dihydrofolate + NADP+ <=> Folate + NADPH + H+ (R02236, EC 1.5.1.3). Catalysed by dihydrofolate reductase: SR894_06535.

Other genes on the map
* gcvP (SR894_10660): aminomethyl-transferring glycine dehydrogenase [K00281; EC 1.4.4.2]
* lpdA (SR894_05385): dihydrolipoyl dehydrogenase [K00382; EC 1.8.1.4]
* gcvH (SR894_10655): glycine cleavage system protein GcvH [K02437]

The pathway described above: One carbon pool by folate - Vreelandella neptunia ATCC BAA-805
KEGG pathway hnp00670
Class: Metabolism > Metabolism of cofactors and vitamins

Modules complete in this genome
* Betaine biosynthesis, choline => betaine (M00555)
* Glycine cleavage system (M00621)
